A KEGG organism pathway
Organism: Actinomadura madurae (Prokaryotes > Bacteria > Actinomycetota > Actinomadura)
Projected from a reference pathway through KEGG orthologs, so not all of it need apply to this organism.

Reaction sequence 1 (genes listed for only part of it):
(1) GTP => 2,5-Diamino-6-(5-phospho-D-ribosylamino)pyrimidin-4(3H)-one. GTP + 4 H2O <=> Formate + 2,5-Diamino-6-(5-phospho-D-ribosylamino)pyrimidin-4(3H)-one + 2 Orthophosphate (R00425, EC 3.5.4.25). Catalysed by 3,4-dihydroxy 2-butanone 4-phosphate synthase / GTP cyclohydrolase II: LUW76_42115, LUW76_10585.
(2) 2,5-Diamino-6-(5-phospho-D-ribosylamino)pyrimidin-4(3H)-one => 5-Amino-6-(5'-phosphoribosylamino)uracil. 2,5-Diamino-6-(5-phospho-D-ribosylamino)pyrimidin-4(3H)-one + H2O <=> 5-Amino-6-(5'-phosphoribosylamino)uracil + Ammonia (R03459, EC 3.5.4.26). Catalysed by diaminohydroxyphosphoribosylaminopyrimidine deaminase / 5-amino-6-(5-phosphoribosylamino)uracil reductase: LUW76_09125.
(3) 5-Amino-6-(5'-phosphoribosylamino)uracil => 5-Amino-6-(5'-phospho-D-ribitylamino)uracil. 5-Amino-6-(5'-phospho-D-ribitylamino)uracil + NADP+ <=> 5-Amino-6-(5'-phosphoribosylamino)uracil + NADPH + H+ (R03458, EC 1.1.1.193). Catalysed by diaminohydroxyphosphoribosylaminopyrimidine deaminase / 5-amino-6-(5-phosphoribosylamino)uracil reductase: LUW76_09125.
(4) 5-Amino-6-(5'-phospho-D-ribitylamino)uracil => 5-Amino-6-(1-D-ribitylamino)uracil. Reaction R07280. No gene is listed for this step.
(5) New starting compound: D-Ribulose 5-phosphate => L-3,4-Dihydroxybutan-2-one 4-phosphate. D-Ribulose 5-phosphate <=> L-3,4-Dihydroxybutan-2-one 4-phosphate + Formate (R07281, EC 4.1.99.12). Catalysed by 3,4-dihydroxy 2-butanone 4-phosphate synthase / GTP cyclohydrolase II: LUW76_42115, LUW76_10585.
(6) 5-Amino-6-(1-D-ribitylamino)uracil + L-3,4-Dihydroxybutan-2-one 4-phosphate => 6,7-Dimethyl-8-(D-ribityl)lumazine. 5-Amino-6-(1-D-ribitylamino)uracil + L-3,4-Dihydroxybutan-2-one 4-phosphate <=> 6,7-Dimethyl-8-(D-ribityl)lumazine + 2 H2O + Orthophosphate (R04457, EC 2.5.1.78). Catalysed by 6,7-dimethyl-8-ribityllumazine synthase: ribH (LUW76_42120).
(7) 6,7-Dimethyl-8-(D-ribityl)lumazine => Riboflavin. 2 6,7-Dimethyl-8-(D-ribityl)lumazine <=> Riboflavin + 5-Amino-6-(1-D-ribitylamino)uracil (R00066, EC 2.5.1.9). Catalysed by riboflavin synthase: LUW76_42105.
(8) Riboflavin => FMN. ATP + Riboflavin <=> ADP + FMN (R00549, EC 2.7.1.26). Catalysed by riboflavin kinase / FMN adenylyltransferase: LUW76_40035.
(9) FMN => FAD. ATP + FMN <=> Diphosphate + FAD (R00161, EC 2.7.7.2). Catalysed by riboflavin kinase / FMN adenylyltransferase: LUW76_40035.

Further reactions:
- Reduced FMN => Dimethylbenzimidazole. Reduced FMN + Oxygen <=> Dimethylbenzimidazole + D-Erythrose 4-phosphate + H2O (R09083, EC 1.13.11.79). Catalysed by 5,6-dimethylbenzimidazole synthase: bluB (LUW76_32115).
- FMN => Reduced FMN. Reduced FMN + NADP+ <=> FMN + NADPH + H+ (R05706, EC 1.5.1.38). Catalysed by FMN reductase: LUW76_04850, LUW76_07135, LUW76_20220, LUW76_25500.
- Dimethylallyl diphosphate => Dimethylallyl phosphate. Dimethylallyl diphosphate + H2O <=> Dimethylallyl phosphate + Orthophosphate (R12896, EC 3.6.1.-). Catalysed by ADP-ribose diphosphatase: LUW76_08130.

Name of this pathway: Riboflavin metabolism - Actinomadura madurae
KEGG pathway amaz00740
Class: Metabolism > Metabolism of cofactors and vitamins
